Protein modification > glycosylation > N-linked glycosylation > dolichol-phosphate biosynthesis > dolichol kinase (DOK)
Oryza sativa ssp. indica, MapMan bin assignment (PLAZA 5.0)

Identifier: 18.1.1.1.4
Parent bin: Protein modification > glycosylation > N-linked glycosylation > dolichol-phosphate biosynthesis

Genes assigned to this bin (3):
- OsR498G0202948600.01
- OsR498G0202966500.01
- OsR498G0202968000.01
